A KEGG organism pathway
Organism: Adhaeribacter radiodurans (Prokaryotes > Bacteria > Bacteroidota > Adhaeribacter)
Genes are placed on KEGG's reference pathway by orthology. The organism may not use every step.

Reactions
- 3-Hydroxy-3-(4-methylpent-3-en-1-yl)glutaryl-CoA => 7-Methyl-3-oxo-6-octenoyl-CoA. 3-Hydroxy-3-(4-methylpent-3-en-1-yl)glutaryl-CoA <=> 7-Methyl-3-oxo-6-octenoyl-CoA + Acetate (R08090, EC 4.1.3.4). Catalysed by hydroxymethylglutaryl-CoA lyase: HUW48_16040.
- 7-Methyl-3-oxo-6-octenoyl-CoA => 5-Methylhex-4-enoyl-CoA. 7-Methyl-3-oxo-6-octenoyl-CoA + CoA <=> 5-Methylhex-4-enoyl-CoA + Acetyl-CoA (R08091, EC 2.3.1.16). Catalysed by acetyl-CoA acyltransferase: HUW48_02785.
- (2E)-5-Methylhexa-2,4-dienoyl-CoA => 3-Hydroxy-5-methylhex-4-enoyl-CoA. (2E)-5-Methylhexa-2,4-dienoyl-CoA + H2O <=> 3-Hydroxy-5-methylhex-4-enoyl-CoA (R08093, EC 4.2.1.17). Catalysed by enoyl-CoA hydratase: HUW48_07770.
- 5-Methyl-3-oxo-4-hexenoyl-CoA => 3-Methylcrotonyl-CoA. 5-Methyl-3-oxo-4-hexenoyl-CoA + CoA <=> 3-Methylcrotonyl-CoA + Acetyl-CoA (R08095, EC 2.3.1.16). Catalysed by acetyl-CoA acyltransferase: HUW48_02785.
- cis-2-Methyl-5-isopropylhexa-2,5-dienoyl-CoA => 3-Hydroxy-2,6-dimethyl-5-methylene-heptanoyl-CoA. cis-2-Methyl-5-isopropylhexa-2,5-dienoyl-CoA + H2O <=> 3-Hydroxy-2,6-dimethyl-5-methylene-heptanoyl-CoA (R06411, EC 4.2.1.17). Catalysed by enoyl-CoA hydratase: HUW48_07770.
- trans-2-Methyl-5-isopropylhexa-2,5-dienoyl-CoA => 3-Hydroxy-2,6-dimethyl-5-methylene-heptanoyl-CoA. trans-2-Methyl-5-isopropylhexa-2,5-dienoyl-CoA + H2O <=> 3-Hydroxy-2,6-dimethyl-5-methylene-heptanoyl-CoA (R06412, EC 4.2.1.17). Catalysed by enoyl-CoA hydratase: HUW48_07770.

This pathway is Pinene, camphor and geraniol degradation - Adhaeribacter radiodurans.
KEGG pathway add00907
Class: Metabolism > Metabolism of terpenoids and polyketides
